DUMP biosynthesis in Corynebacterium doosanense CAU 212 = DSM 45436

Class: Pyrimidine metabolism. Proteins placed by automatic annotation (unreviewed entries).

Sub-pathway: dUMP from dCTP
Step 1 of 1: dCTP deaminase (dUMP-forming) (EC 3.5.4.30). Genes: dcd (CDOO_12410, A0A097IIL2)
  dCTP + 2 H2O = dUMP + NH4(+) + diphosphate [RHEA:19205]

Sub-pathway: dUMP from dCTP (dUTP route)
Step 2 of 2: dUTP diphosphatase (EC 3.6.1.23). Genes: dut (CDOO_08340, A0A097IGN4)
  dUTP + H2O = dUMP + diphosphate + H(+) [RHEA:10248]
